Pathway: Pentose and glucuronate interconversions - Lottia gigantea (owl limpet)
KEGG pathway lgi00040
Organism: Lottia gigantea (owl limpet) (Eukaryotes > Animals > other Protostomes > Mollusks)
The steps and any description are KEGG's general ones. This genome's genes are matched to them by orthology.
Class: Metabolism > Carbohydrate metabolism

## Glucuronate pathway (uronate pathway) (module M00014, complete in this genome)
1) UDP-glucose <=> UDP-glucuronate. UDP-glucose + H2O + 2 NAD+ <=> UDP-glucuronate + 2 NADH + 2 H+ (R00286, EC 1.1.1.22). Catalysed by UDPglucose 6-dehydrogenase: LOTGIDRAFT_225098.
2) UDP-glucuronate <=> beta-D-Glucuronoside. UDP-glucuronate + ROH <=> UDP + beta-D-Glucuronoside (R01383, EC 2.4.1.17). Catalysed by glucuronosyltransferase: LOTGIDRAFT_105823, LOTGIDRAFT_117302, LOTGIDRAFT_134668, LOTGIDRAFT_170025, LOTGIDRAFT_170026, LOTGIDRAFT_216282, LOTGIDRAFT_94166.
3) beta-D-Glucuronoside => D-Glucuronate. H2O + beta-D-Glucuronoside <=> D-Glucuronate + Alcohol (R01478, EC 3.2.1.31). Catalysed by beta-glucuronidase: LOTGIDRAFT_166508, LOTGIDRAFT_180555.
4) D-Glucuronate <=> L-Gulonate. L-Gulonate + NADP+ <=> D-Glucuronate + NADPH + H+ (R01481, EC 1.1.1.2). Catalysed by alcohol dehydrogenase (NADP+): LOTGIDRAFT_113911.
5) L-Gulonate <=> 3-Dehydro-L-gulonate. L-Gulonate + NAD+ <=> 3-Dehydro-L-gulonate + NADH + H+ (R02640, EC 1.1.1.45). Catalysed by L-gulonate 3-dehydrogenase: LOTGIDRAFT_189928, LOTGIDRAFT_95422.
6) 3-Dehydro-L-gulonate <=> L-Xylulose. 3-Dehydro-L-gulonate <=> L-Xylulose + CO2 (R01905, EC 4.1.1.34). Catalysed by dehydro-L-gulonate decarboxylase: LOTGIDRAFT_214298.
7) L-Xylulose <=> Xylitol. Xylitol + NADP+ <=> L-Xylulose + NADPH + H+ (R01904, EC 1.1.1.10). Catalysed by L-xylulose reductase: LOTGIDRAFT_149387.
8) Xylitol <=> D-Xylulose. Xylitol + NAD+ <=> D-Xylulose + NADH + H+ (R01896, EC 1.1.1.14). Catalysed by L-iditol 2-dehydrogenase: LOTGIDRAFT_205809, LOTGIDRAFT_208637.
9) D-Xylulose <=> D-Xylulose 5-phosphate. ATP + D-Xylulose <=> ADP + D-Xylulose 5-phosphate (R01639, EC 2.7.1.17). Catalysed by xylulokinase: LOTGIDRAFT_123862.

## Further reactions
* D-Glucose 1-phosphate => UDP-glucose. UTP + D-Glucose 1-phosphate <=> Diphosphate + UDP-glucose (R00289, EC 2.7.7.9). Catalysed by UTP--glucose-1-phosphate uridylyltransferase: LOTGIDRAFT_223337.
* D-Xylose => D-Xylonolactone. D-Xylose + NADP+ <=> D-Xylonolactone + NADPH + H+ (R01430, EC 1.1.1.179). Catalysed by dihydrodiol dehydrogenase / D-xylose 1-dehydrogenase (NADP): LOTGIDRAFT_208067.
* D-Xylose <=> D-Xylulose (R01432, EC 5.3.1.5). Catalysed by xylose isomerase: LOTGIDRAFT_202268.
* D-Ribulose 5-phosphate <=> D-Xylulose 5-phosphate (R01529, EC 5.1.3.1). Catalysed by ribulose-phosphate 3-epimerase: LOTGIDRAFT_230485.
* D-Ribulose <=> D-Ribulose 5-phosphate. ATP + D-Ribulose <=> ADP + D-Ribulose 5-phosphate (R01526, EC 2.7.1.47). Catalysed by D-ribulokinase: LOTGIDRAFT_206429.
* D-Ribitol 5-phosphate <=> CDP-ribitol. CTP + D-Ribitol 5-phosphate <=> Diphosphate + CDP-ribitol (R02921, EC 2.7.7.40). Catalysed by D-ribitol-5-phosphate cytidylyltransferase: LOTGIDRAFT_111165.
* D-Arabitol <=> D-Xylulose. D-Arabitol + NADP+ <=> D-Xylulose + NADPH + H+ (R07143, EC 1.1.1.287). Catalysed by D-arabinitol dehydrogenase (NADP+): LOTGIDRAFT_122580, LOTGIDRAFT_159773, LOTGIDRAFT_188066.
* D-Arabitol <=> D-Ribulose. D-Arabitol + NADP+ <=> D-Ribulose + NADPH + H+ (R07144, EC 1.1.1.287). Catalysed by D-arabinitol dehydrogenase (NADP+): LOTGIDRAFT_122580, LOTGIDRAFT_159773, LOTGIDRAFT_188066.

## Modules complete in this genome
* Ascorbate biosynthesis, animals, glucose-1P => ascorbate (M00129)
* Glucuronate pathway (uronate pathway) (M00014)
